Path2Models BMID000000140800: Amino sugar and nucleotide sugar metabolism
Organism: Pseudovibrio sp. (strain FO-BEG1)
32 reactions and 28 genes.
The model assigns no subsystems; reactions are grouped by the KEGG pathway of their KEGG reaction, so a group may be only a fragment of its pathway. Arrows are two-way because the pipeline did not curate directions.

1. D-mannose 6-phosphate 1,6-phosphomutase (MNXR4351_i), EC 5.4.2.8
   alpha-D-mannose 1-phosphate(2-) ⇌ D-mannopyranose 6-phosphate(2-)  (intracellular)
   Genes: PSE_2526

2. Protein-N(pai)-phosphohistidine:sugar N(pai)-phosphotransferase (MNXR15097_i), EC 2.7.1.69
   2 H(+) + D-mannopyranose 6-phosphate(2-) + Protein histidine ⇌ D-mannopyranose + Protein N(pi)-phospho-L-histidine  (intracellular)
   Genes: PSE_0644

3. Protein-N(pai)-phosphohistidine:sugar N(pai)-phosphotransferase (MNXR15133_i), EC 2.7.1.69
   2 H(+) + alpha-D-glucose 6-phosphate(2-) + Protein histidine ⇌ D-glucopyranose + Protein N(pi)-phospho-L-histidine  (intracellular)
   Genes: PSE_1869

4. ATP:D-mannose 6-phosphotransferase (MNXR2949_i), EC 2.7.1.1, 2.7.1.7
   H(+) + D-mannopyranose 6-phosphate(2-) + ADP ⇌ D-mannopyranose + ATP  (intracellular)
   Genes: PSE_0644

5. D-mannose-6-phosphate aldose-ketose-isomerase (MNXR35641_i), EC 5.3.1.8
   beta-D-fructofuranose 6-phosphate(2-) ⇌ D-mannopyranose 6-phosphate(2-)  (intracellular)
   Genes: PSE_4879

6. GDP-L-fucose:NADP+ 4-oxidoreductase (3,5-epimerizing) (MNXR2597_i), EC 1.1.1.271
   H(+) + GDP-4-dehydro-6-deoxy-alpha-D-mannose(2-) + NADPH ⇌ GDP-beta-L-fucose(2-) + NADP(+)  (intracellular)
   Genes: PSE_p0271

7. UDP-N-acetylmuramate:NADP+ oxidoreductase (MNXR55988_i), EC 1.1.1.158
   H(+) + UDP-N-acetyl-3-O-(1-carboxylatovinyl)-alpha-D-glucosamine + NADPH ⇌ NADP(+) + UDP-N-acetyl-alpha-D-muramate  (intracellular)
   Genes: PSE_4270

8. UDP-N-acetylmuramate:NADP+ oxidoreductase (MNXR56251_i), EC 1.1.1.158
   H(+) + NADH(2-) + UDP-N-acetyl-3-O-(1-carboxylatovinyl)-alpha-D-glucosamine ⇌ UDP-N-acetyl-alpha-D-muramate + NAD(+)  (intracellular)
   Genes: PSE_4270

9. UDP-glucose:NAD+ 6-oxidoreductase (MNXR24865_i), EC 1.1.1.22
   H2O + UDP-D-glucose(2-) + 2 NAD(+) ⇌ 3 H(+) + 2 NADH(2-) + UDP-alpha-D-glucuronate(3-)  (intracellular)
   Genes: PSE_2590

10. R06894 (MNXR60312_i), EC 1.1.1.-
   H2O + 2 NAD(+) + UDP-N-acetyl-alpha-D-galactosamine ⇌ 2 H(+) + H(+) + 2 NADH(2-) + UDP-N-2-acetamido-2-deoxy-alpha-D-glucuronate  (intracellular)
   Genes: PSE_3209

11. UDP-glucuronate 4-epimerase (MNXR5459_i), EC 5.1.3.6
   UDP-alpha-D-galacturonate ⇌ UDP-alpha-D-glucuronate(3-)  (intracellular)
   Genes: PSE_3208

12. GDP-mannose 4,6-hydro-lyase (GDP-4-dehydro-6-deoxy-D-mannose-forming) (MNXR2783_i), EC 4.2.1.47
   H2O + GDP-4-dehydro-6-deoxy-alpha-D-mannose(2-) ⇌ GDP-alpha-D-mannose  (intracellular)
   Genes: PSE_p0272

13. UTP:N-acetyl-alpha-D-glucosamine-1-phosphate uridylyltransferase (MNXR5200_i), EC 2.7.7.23
   H(+) + diphosphate(3-) + UDP-N-acetyl-alpha-D-glucosamine(2-) ⇌ H(+) + UTP (3-) + N-acetyl-alpha-D-glucosamine 1-phosphate(2-)  (intracellular)
   Genes: PSE_3347

14. Acetyl-CoA:D-glucosamine-1-phosphate N-acetyltransferase (MNXR2417_i), EC 2.3.1.157
   H(+) + CoA + N-acetyl-alpha-D-glucosamine 1-phosphate(2-) ⇌ acetyl-CoA(4-) + alpha-D-glucosamine 1-phosphate(1-)  (intracellular)
   Genes: PSE_3347

15. acetyl-CoA:D-glucosamine-6-phosphate N-acetyltransferase (MNXR375_i), EC 2.3.1.4
   H(+) + CoA + N-acetyl-D-glucosamine 6-phosphate ⇌ acetyl-CoA(4-) + 2-ammonio-2-deoxy-D-glucopyranose 6-phosphate(1-)  (intracellular)
   Genes: PSE_1398

16. L-glutamine:D-fructose-6-phosphate isomerase (deaminating) (MNXR37162_i), EC 2.6.1.16
   L-glutamine zwitterion + beta-D-fructofuranose 6-phosphate(2-) ⇌ 2-ammonio-2-deoxy-D-glucopyranose 6-phosphate(1-) + L-glutamate  (intracellular)
   Genes: PSE_1394 or PSE_3346

17. N-Acetyl-D-glucosamine-6-phosphate amidohydrolase (MNXR542_i), EC 3.5.1.25
   H2O + N-acetyl-D-glucosamine 6-phosphate ⇌ acetate + 2-ammonio-2-deoxy-D-glucopyranose 6-phosphate(1-)  (intracellular)
   Genes: PSE_1398

18. D-Glucosamine 1-phosphate 1,6-phosphomutase (MNXR4183_i), EC 5.4.2.10, 5.4.2.2
   alpha-D-glucosamine 1-phosphate(1-) ⇌ 2-ammonio-2-deoxy-D-glucopyranose 6-phosphate(1-)  (intracellular)
   Genes: PSE_4673

19. D-glucosamine-6-phosphate aminohydrolase (ketol isomerizing) (MNXR37125_i), EC 3.5.99.6
   H2O + 2-ammonio-2-deoxy-D-glucopyranose 6-phosphate(1-) ⇌ NH4(+) + beta-D-fructofuranose 6-phosphate(2-)  (intracellular)
   Genes: PSE_1394 or PSE_3346

20. alpha-D-Glucose 6-phosphate ketol-isomerase (MNXR35757_i), EC 5.3.1.9
   beta-D-fructofuranose 6-phosphate(2-) ⇌ alpha-D-glucose 6-phosphate(2-)  (intracellular)
   Genes: PSE_4148

21. alpha-D-Glucose 1-phosphate 1,6-phosphomutase (MNXR34277_i), EC 5.4.2.10, 5.4.2.2, 5.4.2.5, 5.4.2.6, 5.4.2.8
   alpha-D-glucose 6-phosphate(2-) ⇌ alpha-D-glucose 1-phosphate(2-)  (intracellular)
   Genes: PSE_2526

22. UTP:alpha-D-glucose-1-phosphate uridylyltransferase (MNXR37123_i), EC 2.7.7.9
   H(+) + diphosphate(3-) + UDP-D-glucose(2-) ⇌ H(+) + UTP (3-) + alpha-D-glucose 1-phosphate(2-)  (intracellular)
   Genes: PSE_3207

23. ATP:alpha-D-glucose 6-phosphotransferase (MNXR14890_i), EC 2.7.1.1, 2.7.1.2
   H(+) + alpha-D-glucose 6-phosphate(2-) + ADP ⇌ ATP + alpha-D-glucose  (intracellular)
   Genes: PSE_1032

24. Polyphosphate:D-glucose 6-phosphotransferase (MNXR14977_i), EC 2.7.1.63
   an oligophosphate + alpha-D-glucose ⇌ an oligophosphate + alpha-D-glucose 6-phosphate(2-)  (intracellular)
   Genes: PSE_1032

25. ATP:D-fructose 6-phosphotransferase (MNXR35952_i), EC 2.7.1.1, 2.7.1.4
   H(+) + ADP + beta-D-fructofuranose 6-phosphate(2-) ⇌ beta-D-fructofuranose + ATP  (intracellular)
   Genes: PSE_2518

26. UDP-N-acetyl-D-glucosamine 2-epimerase (MNXR55977_i), EC 3.2.1.-, 3.2.1.183, 5.1.3.14
   H2O + UDP-N-acetyl-alpha-D-glucosamine(2-) ⇌ H(+) + UDP + N-acetyl-alpha-D-mannosamine  (intracellular)
   Genes: PSE_3165

27. UDP-6-sulfo-6-deoxyglucose sulfohydrolase (MNXR56706_i), EC 3.13.1.1
   H2O + UDP-alpha-D-6-sulfoquinovose ⇌ UDP-D-glucose(2-) + HSO(3)(-)  (intracellular)
   Genes: PSE_p0373

28. UDP-glucose 4-epimerase (MNXR55998_i), EC 5.1.3.2
   UDP-D-glucose(2-) ⇌ UDP-alpha-D-galactose  (intracellular)
   Genes: PSE_2322 or PSE_3218 or PSE_3660

29. UDP-N-acetyl-D-glucosamine 2-epimerase (MNXR55976_i), EC 5.1.3.14
   UDP-N-acetyl-alpha-D-glucosamine(2-) ⇌ UDP-N-acetyl-alpha-D-mannosamine  (intracellular)
   Genes: PSE_3165

30. Phosphoenolpyruvate:UDP-N-acetyl-D-glucosamine 1-carboxyvinyl-transferase (MNXR55980_i), EC 2.5.1.7
   UDP-N-acetyl-alpha-D-glucosamine(2-) + phosphoenolpyruvate ⇌ UDP-N-acetyl-3-O-(1-carboxylatovinyl)-alpha-D-glucosamine + phosphate  (intracellular)
   Genes: PSE_1773

31. N-acetylmuramate 6-phosphate hydro-lyase (N-acetyl-D-glucosamine 6-phosphate forming) (MNXR393_i), EC 4.2.1.126
   (R)-lactate + N-acetyl-D-glucosamine 6-phosphate ⇌ N-acetyl-beta-muramate 6-phosphate + H2O  (intracellular)
   Genes: PSE_0913

32. chitobiose N-acetylglucosaminohydrolase (MNXR5635_i), EC 3.2.1.52
   N,N'-diacetylchitobiose + H2O ⇌ 2 N-acetyl-D-glucosamine  (intracellular)
   Genes: PSE_1387 or PSE_3244